CTP biosynthesis via de novo pathway in Caldithrix abyssi DSM 13497

Class: Pyrimidine metabolism. Proteins placed by automatic annotation (unreviewed entries).

Sub-pathway: UDP from UMP (UMPK route)
Step 1 of 1: UMP kinase (EC 2.7.4.22). Genes: pyrH (Calab_2292, H1XXB7)
  UMP + ATP = UDP + ADP [RHEA:24400]

Sub-pathway: CTP from UDP
Step 2 of 2: CTP synthase (glutamine hydrolyzing) (EC 6.3.4.2). Genes: pyrG (Calab_2387, H1XY70)
  UTP + L-glutamine + ATP + H2O = CTP + L-glutamate + ADP + phosphate + 2 H(+) [RHEA:26426]
  UTP + NH4(+) + ATP = CTP + ADP + phosphate + 2 H(+) [RHEA:16597]
  L-glutamine + H2O = L-glutamate + NH4(+) [RHEA:15889]
